Isopentenyl diphosphate biosynthesis via mevalonate pathway in Aphidius gifuensis

Class: Isoprenoid biosynthesis. Proteins placed by automatic annotation (unreviewed entries).

Sub-pathway: isopentenyl diphosphate from (R)-mevalonate
Step 1 of 3: mevalonate kinase (EC 2.7.1.36). Genes: HCN44_008783 (A0A834XVB9)
  (R)-mevalonate + ATP = (R)-5-phosphomevalonate + ADP + H(+) [RHEA:17065]

Not placed at a step:
Other members. Genes: HCN44_002283 (A0A834Y4H6)
